L-lysine degradation via saccharopine pathway in Cyanoderma ruficeps

Class: Amino-acid degradation. Proteins placed by automatic annotation (unreviewed entries).

Sub-pathway: glutaryl-CoA from L-lysine
Step 1 of 6: saccharopine dehydrogenase (NAD(+), L-glutamate-forming) (EC 1.5.1.9); saccharopine dehydrogenase (NADP(+), L-lysine-forming) (EC 1.5.1.8). Genes: ENSCRFG00000007348.1 (A0A8C3QPN8)
  L-saccharopine + NAD(+) + H2O = (S)-2-amino-6-oxohexanoate + L-glutamate + NADH + H(+) [RHEA:24520]
  L-saccharopine + NADP(+) + H2O = L-lysine + 2-oxoglutarate + NADPH + H(+) [RHEA:19373]

Not placed at a step:
Other members. Genes: ENSCRFG00000008444.1 (A0A8C3QU41)
